GDP-alpha-D-mannose biosynthesis in Sarcoptes scabiei

Class: Nucleotide-sugar biosynthesis. Proteins placed by automatic annotation (unreviewed entries).

Sub-pathway: alpha-D-mannose 1-phosphate from D-fructose 6-phosphate
Step 1 of 2: mannose-6-phosphate isomerase (EC 5.3.1.8). Genes: SSS_5719 (A0A834R4X7)
  D-mannose 6-phosphate = D-fructose 6-phosphate [RHEA:12356]
Step 2 of 2: phosphomannomutase (EC 5.4.2.8). Genes: SSS_4226 (A0A834VI50)
  alpha-D-mannose 1-phosphate = D-mannose 6-phosphate [RHEA:11140]

Not placed at a step:
Other members. Genes: SSS_4125 (A0A132A0W8)
